Tetrahydrofolate biosynthesis in Paracoccus seriniphilus

Class: Cofactor biosynthesis. Proteins placed by automatic annotation (unreviewed entries).

Sub-pathway: 7,8-dihydrofolate from 2-amino-4-hydroxy-6-hydroxymethyl-7,8-dihydropteridine diphosphate and 4-aminobenzoate
Step 1 of 2: dihydropteroate synthase (EC 2.5.1.15). Genes: SAMN05444959_103140 (A0A239PRU0)
  (7,8-dihydropterin-6-yl)methyl diphosphate + 4-aminobenzoate = 7,8-dihydropteroate + diphosphate [RHEA:19949]
Step 2 of 2: tetrahydrofolate synthase (EC 6.3.2.17); dihydrofolate synthase (EC 6.3.2.12). Genes: SAMN05444959_101236 (A0A239PM22)
  (6S)-5,6,7,8-tetrahydrofolyl-(gamma-L-Glu)(n) + L-glutamate + ATP = (6S)-5,6,7,8-tetrahydrofolyl-(gamma-L-Glu)(n+1) + ADP + phosphate + H(+) [RHEA:10580]
  7,8-dihydropteroate + L-glutamate + ATP = 7,8-dihydrofolate + ADP + phosphate + H(+) [RHEA:23584]
  10-formyltetrahydrofolyl-(gamma-L-Glu)(n) + L-glutamate + ATP = 10-formyltetrahydrofolyl-(gamma-L-Glu)(n+1) + ADP + phosphate + H(+) [RHEA:51904]
  (6R)-5,10-methylenetetrahydrofolyl-(gamma-L-Glu)(n) + L-glutamate + ATP = (6R)-5,10-methylenetetrahydrofolyl-(gamma-L-Glu)(n+1) + ADP + phosphate + H(+) [RHEA:51912]

Sub-pathway: 5,6,7,8-tetrahydrofolate from 7,8-dihydrofolate
Step 1 of 1: dihydrofolate reductase (EC 1.5.1.3). Genes: SAMN05444959_104236 (A0A239PS10)
  (6S)-5,6,7,8-tetrahydrofolate + NADP(+) = 7,8-dihydrofolate + NADPH + H(+) [RHEA:15009]

Not placed at a step:
Other members. Genes: SAMN05444959_101413 (A0A239PM33)
